Snca
Organism: Rattus norvegicus (translated from human by orthology)
Identifier: P37377
Protein name: Alpha-synuclein

Regulation collected from pathway and interaction resources:
1. Plk2 inhibits (majority of sources) or activates Snca [BioGRID, HINT, HPRD, PhosphoSite, REACH, SIGNOR, Sparser, Wang, iPTMnet, phosphoELM; PMID 19889641, 22988096, 34234930, 19004816, 21050448, 22248692, 22828320, 23677647, 25009465, 25908633, 25915624, 27677932, 28592329, 28648742, 28829427, 30071902, 32192190, 33428941]
2. Sncaip activates Snca [BioGRID, HINT, HPRD, InnateDB, IntAct, Lit-BM-17, SIGNOR, Wang; PMID 11331421, 11742726, 12044636, 10319874, 15894486, 16365047, 16595633, 19762560, 14645218, 15944382, 25861987, 19224863]
3. Abl1 activates Snca [HINT, IntAct, Lit-BM-17, PhosphoSite, REACH, RLIMS-P, SIGNOR, Sparser; PMID 24412932, 27348587, 11162638, 11821392, 12893833, 26807843, 31802003, 27356045, 27833551, 29103051, 33542205]
4. Fyn activates Snca [BioGRID, HINT, HPRD, HPRD-phos, NCI-PID, NetworKIN, PhosphoPoint, PhosphoSite, REACH, SPIKE, Sparser, Wang, dbPTM, iPTMnet, phosphoELM; PMID 11162638, 11078745, 15033366, 11744621, 12096713, 17570479, 17188242, 24860424, 28671665, 16713569, 12893833]
5. Src (Proto-oncogene tyrosine-protein kinase Src) activates Snca [BEL-Large-Corpus, HPRD, NCI-PID, PhosphoSite, REACH, Sparser, Wang, iPTMnet, phosphoELM; PMID 11162638, 11744621, 12096713, 12893833, 11078745, 15212693, 24860424, 28671665]
6. A0A8I6GCP2 activates (majority of sources) or inhibits Snca [BioGRID, HINT, HPRD, PhosphoPoint, PhosphoSite, SIGNOR, Sparser, iPTMnet, phosphoELM; PMID 20203178, 10617630, 16959772, 10852916, 11813001, 24860424, 25009465]
7. Csnk2a1 (Casein kinase II subunit alpha) activates (majority of sources) or inhibits Snca [HINT, HPRD, HPRD-phos, NCI-PID, PhosphoNetworks, PhosphoPoint, PhosphoSite, SIGNOR, Wang, iPTMnet, phosphoELM; PMID 10617630, 15033366, 19576176, 10852916, 11813001, 14645218]
8. Dyrk1a activates Snca [HPRD, PhosphoSite, REACH, SIGNOR, Sparser, iPTMnet, phosphoELM; PMID 10617630, 16959772, 18696092, 21156028, 27546826, 27567487]
9. Grk5 inhibits (majority of sources) or activates Snca [BioGRID, HPRD, HPRD-phos, NCI-PID, PhosphoNetworks, PhosphoPoint, PhosphoSite, REACH, SIGNOR, Sparser, Wang, iPTMnet, phosphoELM; PMID 10852916, 10617630, 11813001, 16957079, 25915624, 26614013]
10. A6J6S3 inhibits (majority of sources) or activates Snca [HPRD, HPRD-phos, Li2012, NCI-PID, PhosphoNetworks, PhosphoPoint, PhosphoSite, SIGNOR, Wang, iPTMnet, phosphoELM; PMID 11162638, 11744621, 12096713, 12893833, 11078745]
11. Lrrk2 inhibits Snca [REACH, RLIMS-P, SIGNOR, Sparser, iPTMnet; PMID 19576176, 20127702, 22658533, 22924508, 24907399]
12. Plk3 (Serine/threonine-protein kinase PLK3) inhibits Snca [HPRD, PhosphoSite, REACH, SIGNOR, Sparser, iPTMnet, phosphoELM; PMID 19889641, 22828320, 23677647, 25009465, 26120904]
13. Csnk1d (Casein kinase I isoform delta) acts on Snca [HPRD, HPRD-phos, Lit-BM-17, PhosphoPoint, PhosphoSite, iPTMnet, phosphoELM; PMID 10617630, 10852916, 16618118, 25241761]
14. Fgr (Tyrosine-protein kinase Fgr) activates Snca [HPRD, HPRD-phos, NCI-PID, PhosphoPoint, PhosphoSite, Wang, iPTMnet, phosphoELM; PMID 11162638, 11744621, 12096713, 11078745]
15. Grk2 inhibits Snca [HPRD, HPRD-phos, PhosphoNetworks, PhosphoPoint, PhosphoSite, SIGNOR, Sparser, dbPTM, iPTMnet, phosphoELM; PMID 10617630, 10852916, 11813001, 31057362]
16. Lyn (Tyrosine-protein kinase Lyn) activates Snca [HPRD, HPRD-phos, NCI-PID, PhosphoPoint, PhosphoSite, Wang, iPTMnet, phosphoELM; PMID 11162638, 11744621, 12096713, 11078745]
17. Nedd4 inhibits Snca [BioGRID, HINT, SIGNOR; PMID 34831478, 35773260, 21953697, 24831002]
18. Plk1 inhibits Snca [HPRD, PhosphoSite, REACH, SIGNOR, Sparser, iPTMnet, phosphoELM; PMID 19004816, 19889641, 28067771, 33428941]
19. Prkn inhibits (majority of sources) or activates Snca [BioGRID, HPRD, KEGG, KEGG-MEDICUS, SIGNOR, SPIKE, Wang; PMID 18195004, 11588587, 12666095, 20418918]
20. Ptk2b (Protein-tyrosine kinase 2-beta) acts on Snca [HPRD, HPRD-phos, PhosphoPoint, PhosphoSite, SIGNOR, iPTMnet, phosphoELM; PMID 11162638, 11744621, 12096713, 12893833]
21. A0A8I6APD1 activates Snca [HINT, InnateDB, Wang; PMID 18065497, 18070888, 19224863]
22. Park7 inhibits Snca [BioGRID, HINT, Wang; PMID 15502874, 15935068, 25058424]
23. A0A8J8XNH3 activates Snca [NCI-PID, Wang; PMID 11078745, 12096713]
24. Blk activates Snca [NCI-PID, Wang; PMID 11078745, 12096713]
25. Csnk2a2 acts on Snca [HPRD, HPRD-phos, PhosphoPoint, PhosphoSite, iPTMnet, phosphoELM; PMID 10617630, 10852916]
26. Hck (Tyrosine-protein kinase HCK) activates Snca [NCI-PID, Wang; PMID 11078745, 12096713]
27. Lck activates Snca [NCI-PID, Wang; PMID 11078745, 12096713]
28. Mapk1 acts on Snca [HINT, HPRD, InnateDB, NetPath, PhosphoPoint; PMID 11279280, 12121974]
29. Psmc3 inhibits Snca [BioGRID, Wang; PMID 12551928, 15591046]
30. Sncb inhibits Snca [BioGRID, HPRD, Wang; PMID 11683992, 23630590]
31. Tppp activates Snca [BioGRID, IntAct, SPIKE, Wang; PMID 27671864, 17027006]
32. Grk6 acts on Snca [HPRD, PhosphoPoint, PhosphoSite, iPTMnet; PMID 10852916]
33. Gsk3b acts on Snca [PhosphoSite, Sparser, iPTMnet; PMID 31417394]
34. Klk6 inhibits Snca [HINT, HPRD, NCI-PID, Wang; PMID 12928483]
35. Ppp2ca (Serine/threonine-protein phosphatase 2A catalytic subunit alpha isoform) inhibits Snca [DEPOD, SIGNOR; PMID 21562258]
36. Ppp2cal1 inhibits Snca [DEPOD, SIGNOR; PMID 21562258]
37. Ppp2cb (Serine/threonine-protein phosphatase 2A catalytic subunit beta isoform) inhibits Snca [DEPOD, SIGNOR; PMID 21562258]
38. Prkce acts on Snca [HPRD, PhosphoPoint; PMID 10407019]
39. Signalling regulators without a cited paper, each inhibits Snca: A0A023IKC9, A0A8I5ZNE7, A0A8I5ZZN6, A0A8I6A8J5, A0A8I6ADL0, A6IDU4, A6JUD4, A6JWF9, A6K5A1, A6KDZ6, A6KLT8, Adrm1, Capn1, Exoc6b, Ide, Pomp, Psma1, Psma2, Psma3, Psma4, Psma5, Psma7, Psmb1, Psmb2, Psmb3, Psmb4, Psmb5, Psmb7, Psmb8, Psmc1, Psmc4, Psmc5, Psmd10, Psmd11, Psmd12, Psmd13, Psmd2, Psmd4, Psmd6, Psmd7, Psmd8, Psme1, Psme2, Psme3, Psme4, Psmf1, Rad23b, Skap2, Slc10a2, Ube3a, Ube3c, Ubqln1, Ubxn1, Uchl5 [Wang]; Uchl1 [NCI-PID, Wang]
40. Signalling regulators without a cited paper, each acts on Snca: Camk2a [HPRD, PhosphoSite, iPTMnet, phosphoELM]
41. Signalling regulators without a cited paper, each activates Snca: Cdk5, Jak2, Pink1, Ube2l3 [Wang]
42. Signalling regulators without a cited paper, each activates (majority of sources) or inhibits Snca: Psmb6, Psmb6l1 [Cui2007, Wang]
43. Gata2 (Endothelial transcription factor GATA-2) induces transcription of Snca [ExTRI, GEREDB, NTNU.Curated, PAZAR, DoRothEA confidence D; PMID 18669654, 19864173, 21699982]
44. Nr4a2 induces transcription of Snca [GEREDB, GOA; PMID 18463503, 24115276]
45. A0A0G2JSI8 regulates transcription of Snca [HTRIdb; PMID 20610535]
46. A6IUK8 regulates transcription of Snca [HTRIdb; PMID 21245298]
47. A6JIQ4 induces transcription of Snca [NTNU.Curated; PMID 21699982]
48. Yy1 induces transcription of Snca [ExTRI, NTNU.Curated; PMID 24026176]
49. Phosphorylation at Ser9 by Grk6 [HPRD, KEA; PMID 10852916]
50. Phosphorylation at Tyr39 by Abl1 [PhosphoSite, REACH, RLIMS-P, SIGNOR, Sparser; PMID 24412932, 27348587, 27356045, 27833551, 29103051, 33542205]
51. Phosphorylation at Tyr125 by Fyn [HPRD, NCI-PID, PhosphoSite, REACH, Sparser, dbPTM, phosphoELM; PMID 11162638, 11744621, 12096713, 11078745, 17188242, 24860424, 28671665, 12893833]; Src [BEL-Large-Corpus, HPRD, KEA, NCI-PID, PhosphoSite, REACH, Sparser, phosphoELM; PMID 11162638, 11744621, 12096713, 12893833, 11078745, 15212693, 24860424, 28671665]; A6J6S3 [HPRD, KEA, NCI-PID, PhosphoSite, SIGNOR, phosphoELM; PMID 11162638, 11744621, 12096713, 12893833]; Ptk2b [HPRD, KEA, PhosphoSite, SIGNOR, phosphoELM; PMID 11162638, 11744621, 12096713, 12893833]; Fgr [HPRD, NCI-PID, PhosphoSite, phosphoELM; PMID 11162638, 11744621, 12096713, 11078745]; Lyn [HPRD, NCI-PID, PhosphoSite, phosphoELM; PMID 11162638, 11744621, 12096713, 11078745]; Abl1 [PhosphoSite, REACH, Sparser; PMID 27356045, 29103051]; Syk [SIGNOR; PMID 11744621]
52. Dephosphorylation at Ser129 by Ppp2cb [DEPOD, SIGNOR; PMID 21562258]; Ppp2ca [DEPOD, SIGNOR; PMID 21562258]; Ppp2cal1 [DEPOD, SIGNOR; PMID 21562258]
53. Phosphorylation at Ser129 by Plk2 [HPRD, PhosphoSite, REACH, SIGNOR, Sparser, phosphoELM; PMID 19004816, 19889641, 21050448, 22248692, 22828320, 23677647, 25009465, 25908633, 25915624, 27677932, 28592329, 28648742, 28829427, 30071902, 32192190, 33428941]; Grk5 [HPRD, KEA, NCI-PID, PhosphoSite, REACH, SIGNOR, Sparser, phosphoELM; PMID 10617630, 10852916, 11813001, 16957079, 25915624, 26614013]; A0A8I6GCP2 [HPRD, KEA, PhosphoSite, SIGNOR, Sparser, phosphoELM; PMID 10617630, 10852916, 11813001, 24860424, 25009465]; Plk3 [HPRD, PhosphoSite, REACH, SIGNOR, Sparser, phosphoELM; PMID 19889641, 22828320, 23677647, 25009465, 26120904]; Lrrk2 [REACH, RLIMS-P, SIGNOR, Sparser; PMID 19576176, 20127702, 22658533, 22924508, 24907399]; Grk2 [HPRD, KEA, PhosphoSite, SIGNOR, Sparser, dbPTM, phosphoELM; PMID 10617630, 10852916, 11813001, 31057362]; Csnk2a1 [HPRD, KEA, NCI-PID, PhosphoSite, SIGNOR, phosphoELM; PMID 10617630, 10852916, 11813001, 14645218]; Plk1 [HPRD, PhosphoSite, REACH, SIGNOR, Sparser, phosphoELM; PMID 19004816, 19889641, 28067771, 33428941]; Csnk2a2 [HPRD, PhosphoSite, SIGNOR, phosphoELM; PMID 10617630, 10852916]; Csnk1d [HPRD, PhosphoSite, phosphoELM; PMID 10617630, 10852916]; Ppp2cb [SIGNOR; PMID 21562258]; Plk1 [SIGNOR; PMID 19889641]; Ppp2ca [SIGNOR; PMID 21562258]; Plk2 [SIGNOR; PMID 19889641]; Grk2 [SIGNOR; PMID 10852916]; Grk5 [SIGNOR; PMID 16957079]; Csnk1a1 [SIGNOR; PMID 10617630]; Dapk1 [SIGNOR; PMID 32624505]; Ppp2cal1 [SIGNOR; PMID 21562258]; Gsk3b [PhosphoSite, Sparser; PMID 31417394]; Camk2a [HPRD, PhosphoSite, phosphoELM]
54. Phosphorylation at Tyr133 by A6J6S3 [HPRD, KEA, NCI-PID, PhosphoSite, SIGNOR, phosphoELM; PMID 11744621]; Syk [SIGNOR; PMID 11744621]
55. Phosphorylation at Tyr136 by A6J6S3 [HPRD, KEA, Li2012, NCI-PID, PhosphoSite, SIGNOR, phosphoELM; PMID 11744621]
56. Binding partners, no direction known: A0A0G2K2B8 [HPRD, IntAct, Lit-BM-17; PMID 16096643, 24895406, 32814053]; A0A0G2KB42 [BioGRID, HINT, IntAct; PMID 33003328, 28887769, 31270237]; A0A8I5Y1A4 [HPRD, SPIKE; PMID 10506125, 16713569]; A0A8I6ACI7 [HINT, IntAct; PMID 26921451, 28887769, 31270237]; A0A8I6AIZ9 [BioGRID, HINT, Lit-BM-17; PMID 15673432, 21900206]; A0A8I6B409 [BioGRID, HINT, HPRD; PMID 12358748, 12610000, 23607618]; A0A8I6GCB5 [HINT, IntAct; PMID 11742726, 25241761, 32814053]; A6JB34 [HINT, IntAct; PMID 11742726, 25241761, 32814053]; Apoa1 [HINT, IntAct; PMID 28887769, 31270237]; App [BioGRID, HINT, HPRD, IntAct, Lit-BM-17; PMID 7568089, 9163350, 18769546, 21832049, 25241761, 32814053]; Calm1 [BioGRID, HINT, HPRD; PMID 12358748, 12610000, 23607618]; Calm2 [BioGRID, HINT, HPRD; PMID 12358748, 12610000, 23607618]; Calm2-ps2 [BioGRID, HINT, HPRD; PMID 12358748, 12610000, 23607618]; Cryab [HINT, Lit-BM-17; PMID 15236975, 20197038, 21905118, 32430178]; Cycs [HPRD, SPIKE; PMID 10506125, 16713569]; Cycsl2 [HPRD, SPIKE; PMID 10506125, 16713569]; ENSRNOG00000066746 [BioGRID, HINT, Lit-BM-17; PMID 15673432, 21900206]; Egfr [HINT, Lit-BM-17; PMID 24658140, 25402006]; Elk1 [HPRD, InnateDB; PMID 11279280]; Gba1 [BioGRID, HINT; PMID 23266198, 21653695]; Hspa1a [HINT, IntAct, Lit-BM-17, Wang; PMID 19875982, 21985244]; Hspa4 [BioGRID, HINT; PMID 14711827, 17010992, 21832061, 21985244]; Hspa8 [BioGRID, HINT; PMID 22843682, 21832061, 22776201]; Kat7 [Cui2007, Wang]; Map1b [BioGRID, HPRD; PMID 10764738]; Mir100hgl [BioGRID, HINT, Lit-BM-17; PMID 15673432, 21900206]; Mt-co3 [HPRD, Lit-BM-17; PMID 12059041]; Siah2 [HINT, InnateDB; PMID 15064394, 18070888, 19224863, 22065755]; Slc6a3 [HINT, HPRD, Lit-BM-17, Wang; PMID 11292651, 12672538, 14550771, 22163275, 14756560, 16216085]; Snca [BioGRID, DIP, HINT, IntAct, Lit-BM-17, NetPath; PMID 11502187, 12928483, 18055555, 18179253, 18221373, 18505736, 22710962, 25484190, 27341336, 33444530, 37242709, 15502874, 25643172, 27018801, 16330551, 16764865, 18550842, 18614564, 19745811, 19875982, 21358815, 22119730, 22854022, 23927048, 24374342, 24983211, 25058424, 25555914, 25617759, 29969391, 30065316, 30190461, 31270237, 31295458, 31695184, 31815671, 32015135, 32203130, 32430178, 32457390, 32461689, 32737160, 33548114, 33972418, 34408321, 34452994, 34716315, 34860005, 36357403, 36513068, 36711931, 36794997, 36847833, 36871760, 38347213, 38428032, 38538591, 38567991, 21443877, 24895406, 25732184, 19651786, 20849899, 11279280]
57. Binding partners, no direction known: Stub1 [HINT, Wang; PMID 21358815, 32430178]; Tor1a [BioGRID, HPRD, Wang; PMID 11438481]; Ubb [Cui2007, HPRD, Wang; PMID 11603807]; Ubc [BioGRID, HINT, Lit-BM-17; PMID 11603807, 18070888, 19224863, 21358815, 19651786]